Organism: Magnetococcus marinus MC-1, genome GCF_000014865.1 (Alphaproteobacteria); 2 of 3 orthologous groups of one pathway present.

- SrkA, Homoserine kinase (COG2334; EC 2.7.1.39): MMC1_RS04205 (WP_011712503.1, 321 aa), MMC1_RS12905 (WP_011714139.1, 332 aa)
- ThrC, Threonine synthase (COG0498; EC 4.2.3.1): MMC1_RS02375 (WP_011712154.1, 459 aa)
Not found in this genome: ThrB (COG0083)

Pathway or system: Threonine biosynthesis.
